UDP-N-acetyl-alpha-D-glucosamine biosynthesis in Microbacterium lushaniae

Class: Nucleotide-sugar biosynthesis. Proteins placed by automatic annotation (unreviewed entries).

Sub-pathway: UDP-N-acetyl-alpha-D-glucosamine from N-acetyl-alpha-D-glucosamine 1-phosphate
Step 1 of 1: UDP-N-acetylglucosamine diphosphorylase (EC 2.7.7.23); glucosamine-1-phosphate N-acetyltransferase (EC 2.3.1.157). Genes: glmU (F6J85_11615, A0A5J6L542)
  N-acetyl-alpha-D-glucosamine 1-phosphate + UTP + H(+) = UDP-N-acetyl-alpha-D-glucosamine + diphosphate [RHEA:13509]
  alpha-D-glucosamine 1-phosphate + acetyl-CoA = N-acetyl-alpha-D-glucosamine 1-phosphate + CoA + H(+) [RHEA:13725]
